AMP biosynthesis via de novo pathway in Brugia pahangi

Class: Purine metabolism. Proteins placed by automatic annotation (unreviewed entries).

Sub-pathway: AMP from IMP
Step 1 of 2: adenylosuccinate synthase (EC 6.3.4.4). Genes: BPAG_LOCUS2171 (A0A0N4T1Y8)
  IMP + L-aspartate + GTP = N(6)-(1,2-dicarboxyethyl)-AMP + GDP + phosphate + 2 H(+) [RHEA:15753]
